Organism: Cucumis sativus
Source: MapMan bin assignment (MapMan store resource 536)

Genes assigned to this bin (1):
- csav3_1g041430

MapMan bin: DNA damage response > homologous recombination repair (HR) > BRCC regulatory holo-complex > component RAD51
Identifier: 14.3.1.5
Parent bin: DNA damage response > homologous recombination repair (HR) > BRCC regulatory holo-complex
